MapMan bin: Nutrient uptake > metal homeostasis > iron > regulation > bHLH-IVa-class iron homeostasis regulator
Species: Anthoceros agrestis
Database: MapMan bin assignment (PLAZA 5.0)
Identifier: 25.4.2.1.7
Parent bin: Nutrient uptake > metal homeostasis > iron > regulation

Genes assigned to this bin (1):
- AagrBONN_evm.TU.Sc2ySwM_117.966
